Nucleotide excision repair - Clavibacter sepedonicus
KEGG pathway cms03420
Organism: Clavibacter sepedonicus (Prokaryotes > Bacteria > Actinomycetota > Clavibacter)
Projected from a reference pathway through KEGG orthologs, so not all of it need apply to this organism.
Class: Genetic Information Processing > Replication and repair

Genes
ligA (CMS1049): DNA ligase [K01972; EC 6.5.1.2]
polA (CMS1999): DNA polymerase I [K02335; EC 2.7.7.7]
CMS1891: putative DNA helicase [K03657; EC 5.6.2.4]
CMS1894: putative ATP-dependent DNA helicase [K03657; EC 5.6.2.4]
CMS2600: putative ATP-dependent DNA helicase [K03657; EC 5.6.2.4]
uvrA (CMS1993): excinuclease ABC subunit A [K03701]
uvrA (CMS2569): excinuclease ABC subunit A [K03701]
uvrB (CMS1994): excinuclease ABC subunit B [K03702]
uvrC (CMS1992): excinuclease ABC subunit C [K03703]
mfd (CMS2462): transcription-repair coupling factor [K03723; EC 5.6.2.4]
CMS2760: putative DNA repair helicase [K10843; EC 5.6.2.4]
